Fatty acids biosynthesis in Microvirgula aerodenitrificans BE2.4

Genome GCF_003051865.1 (Betaproteobacteria); 14 of 15 orthologous groups present.

- AccA, Acetyl-CoA carboxylase alpha subunit (COG0825; EC 6.4.1.2): DAI18_RS00985 (WP_028498170.1, 322 aa)
- AccC, Biotin carboxylase (COG0439; EC 6.3.4.14): DAI18_RS10020 (WP_028497581.1, 451 aa)
- AccD, Acetyl-CoA carboxylase beta subunit (COG0777; EC 6.4.1.2): DAI18_RS13655 (WP_028498885.1, 287 aa), DAI18_RS17735 (WP_233495235.1, 281 aa)
- FabD, Malonyl CoA-acyl carrier protein transacylase (COG0331; EC 2.3.1.39): DAI18_RS09745 (WP_107889312.1, 309 aa), DAI18_RS17715 (WP_107890072.1, 308 aa)
- FabH, 3-oxoacyl-[acyl-carrier-protein] synthase III (COG0332; EC 2.3.1.41;EC 2.3.1.180): DAI18_RS09740 (WP_028500091.1, 319 aa)
- FabG, 3-oxoacyl-[acyl-carrier-protein] reductase (COG1028; EC 1.1.1.100): DAI18_RS00795 (WP_107888542.1, 249 aa), DAI18_RS00845 (WP_107888549.1, 250 aa), DAI18_RS04830 (WP_028500400.1, 248 aa), DAI18_RS09210 (WP_036386144.1, 260 aa), DAI18_RS09455 (WP_107889288.1, 243 aa), DAI18_RS09750 (WP_028500089.1, 252 aa), DAI18_RS09795 (WP_107889317.1, 234 aa), DAI18_RS10180 (WP_028497610.1, 246 aa), DAI18_RS11470 (WP_028497821.1, 264 aa), DAI18_RS11700 (WP_028500051.1, 247 aa), DAI18_RS13080 (WP_028499612.1, 244 aa), DAI18_RS14560 (WP_107889763.1, 249 aa), DAI18_RS15935 (WP_036386288.1, 245 aa), DAI18_RS16800 (WP_107889981.1, 252 aa), DAI18_RS19805 (WP_199905487.1, 1739 aa)
- FabA, 3-hydroxymyristoyl/3-hydroxydecanoyl-[acyl carrier protein] dehydratase (COG0764; EC 4.2.1.59): DAI18_RS00345 (WP_028498269.1, 152 aa), DAI18_RS09405 (WP_107889281.1, 562 aa)
- FabI, Enoyl-[acyl-carrier-protein] reductase (COG0623; EC 1.3.1.9): DAI18_RS02415 (WP_028499951.1, 258 aa), DAI18_RS13845 (WP_028498855.1, 264 aa)
- FabB, 3-oxoacyl-[acyl-carrier-protein] synthase (COG0304; EC 2.3.1.41): DAI18_RS09445 (WP_028499522.1, 394 aa), DAI18_RS09460 (WP_028499519.1, 410 aa), DAI18_RS09760 (WP_028500087.1, 413 aa)
- PaaJ, Acetyl-CoA acetyltransferase (COG0183; EC 2.3.1.9): DAI18_RS07960 (WP_028499207.1, 395 aa), DAI18_RS14265 (WP_107889741.1, 393 aa), DAI18_RS18380 (WP_028499752.1, 400 aa)
- FadB, 3-hydroxyacyl-CoA dehydrogenase (COG1250; EC 1.1.1.35): DAI18_RS07970 (WP_107889089.1, 287 aa), DAI18_RS18385 (WP_107890179.1, 791 aa)
- CaiD, Enoyl-CoA hydratase/carnithine racemase (COG1024; EC 4.2.1.17;EC 4.2.1.149): DAI18_RS05710 (WP_107888900.1, 226 aa), DAI18_RS07980 (WP_107889090.1, 259 aa), DAI18_RS07985 (WP_107889091.1, 377 aa), DAI18_RS15875 (WP_028499733.1, 271 aa), DAI18_RS18385 (WP_107890179.1, 791 aa), DAI18_RS18855 (WP_028500178.1, 261 aa), DAI18_RS20465 (WP_107890227.1, 85 aa), DAI18_RS20470 (WP_159076123.1, 166 aa)
- CaiA, Acyl-CoA dehydrogenase (COG1960; EC 1.3.99.-): DAI18_RS00600 (WP_028498227.1, 600 aa), DAI18_RS00700 (WP_107888532.1, 391 aa), DAI18_RS04675 (WP_107888837.1, 594 aa), DAI18_RS05985 (WP_107888923.1, 410 aa), DAI18_RS05990 (WP_107888924.1, 417 aa), DAI18_RS07975 (WP_028499210.1, 385 aa), DAI18_RS09255 (WP_107889263.1, 395 aa), DAI18_RS09350 (WP_107889271.1, 369 aa), DAI18_RS09355 (WP_107889273.1, 375 aa), DAI18_RS09370 (WP_084300106.1, 402 aa), DAI18_RS12590 (WP_107889581.1, 366 aa), DAI18_RS12705 (WP_199905456.1, 353 aa), DAI18_RS14980 (WP_107889815.1, 560 aa), DAI18_RS16855 (WP_234412963.1, 378 aa)
- AcpP, Acyl carrier protein (COG0236): DAI18_RS09390 (WP_028499533.1, 86 aa), DAI18_RS09395 (WP_028499532.1, 85 aa), DAI18_RS09755 (WP_028500088.1, 79 aa), DAI18_RS16840 (WP_107889988.1, 79 aa)
Not found in this genome: AccB (COG0511)
